Pathway: Inositol phosphate metabolism - Aerosticca soli
KEGG pathway rbd00562
Organism: Aerosticca soli (Prokaryotes > Bacteria > other Gammaproteobacteria > Aerosticca)
Derived from the reference map by orthology, which does not show that the pathway is active here.
Only part of this genome's gene assignments is listed here.
Class: Metabolism > Carbohydrate metabolism

Reactions
* 1D-myo-Inositol 3-phosphate => myo-Inositol. 1D-myo-Inositol 3-phosphate + H2O <=> myo-Inositol + Orthophosphate (R01187, EC 3.1.3.25). Catalysed by myo-inositol-1(or 4)-monophosphatase: ALSL_2513.
* Inositol 1-phosphate => myo-Inositol. Inositol 1-phosphate + H2O <=> myo-Inositol + Orthophosphate (R01185, EC 3.1.3.25). Catalysed by myo-inositol-1(or 4)-monophosphatase: ALSL_2513.
* Glycerone phosphate => D-Glyceraldehyde 3-phosphate. D-Glyceraldehyde 3-phosphate <=> Glycerone phosphate (R01015, EC 5.3.1.1). Catalysed by triosephosphate isomerase (TIM): ALSL_1946.
* myo-Inositol 4-phosphate => myo-Inositol. myo-Inositol 4-phosphate + H2O <=> myo-Inositol + Orthophosphate (R01186, EC 3.1.3.25). Catalysed by myo-inositol-1(or 4)-monophosphatase: ALSL_2513.
